L-kynurenine degradation in Pedobacter jejuensis

Class: Amino-acid degradation. Proteins placed by automatic annotation (unreviewed entries).

Sub-pathway: L-alanine and anthranilate from L-kynurenine
Step 1 of 1: kynureninase (EC 3.7.1.3). Genes: kynU (D7004_12240, A0A3N0BTH6)
  3-hydroxy-L-kynurenine + H2O = 3-hydroxyanthranilate + L-alanine + H(+) [RHEA:25143]
  L-kynurenine + H2O = anthranilate + L-alanine + H(+) [RHEA:16813]
